Pantothenate/CoA biosynthesis in Bacillus anthracis Ames

Genome GCF_000007845.1 (Bacilli); 9 of 13 orthologous groups present.

- PanB, Ketopantoate hydroxymethyltransferase (COG0413; EC 2.1.2.11): BA_RS07665 (WP_000851103.1, 279 aa)
  (6R)-5,10-methylene-5,6,7,8-tetrahydrofolate + 3-methyl-2-oxobutanoate + H2O = 2-dehydropantoate + (6S)-5,6,7,8-tetrahydrofolate
- PanE, Ketopantoate reductase (COG1893; EC 1.1.1.169): BA_RS09130 (WP_001221884.1, 314 aa), BA_RS19090 (WP_000782401.1, 296 aa)
  (R)-pantoate + NADP(+) = 2-dehydropantoate + NADPH + H(+)
- PanD, Aspartate 1-decarboxylase (COG0853; EC 4.1.1.11): BA_RS07675 (WP_000490176.1, 127 aa)
  L-aspartate + H(+) = beta-alanine + CO2
- GadA, Aspartate 1-decarboxylase (COG0076; EC 4.1.1.11): BA_RS13010 (WP_000164813.1, 484 aa)
  L-aspartate + H(+) = beta-alanine + CO2
- PanC, Pantothenate synthetase (pantoate--beta-alanine ligase, AMP-forming) (COG0414; EC 6.3.2.1): BA_RS07670 (WP_000706998.1, 282 aa)
  (R)-pantoate + beta-alanine + ATP = (R)-pantothenate + AMP + diphosphate + H(+)
- PanK, Pantothenate kinase (COG5146; EC 2.7.1.33): BA_RS13835 (WP_000446264.1, 276 aa)
  (R)-pantothenate + ATP = (R)-4'-phosphopantothenate + ADP + H(+)
- CoaBC, Phosphopantothenoylcysteine synthetase (COG0452; EC 4.1.1.36;EC 6.3.2.5): BA_RS13955 (WP_000676705.1, 229 aa), BA_RS18835 (WP_000911738.1, 401 aa)
  N-[(R)-4-phosphopantothenoyl]-L-cysteine + H(+) = (R)-4'-phosphopantetheine + CO2; (R)-4'-phosphopantothenate + L-cysteine + CTP = N-[(R)-4-phosphopantothenoyl]-L-cysteine + CMP + diphosphate + H(+)
- CoaD, Phosphopantetheine adenylyltransferase (COG0669; EC 2.7.7.3): BA_RS19445 (WP_000200598.1, 163 aa)
  (R)-4'-phosphopantetheine + ATP + H(+) = 3'-dephospho-CoA + diphosphate
- CoaE, Dephospho-CoA kinase (COG0237; EC 2.7.1.24): BA_RS22680 (WP_000219304.1, 200 aa)
  3'-dephospho-CoA + ATP = ADP + CoA + H(+)
Not found in this genome: aPPS (COG1701), CoaA (COG1072), PoK (COG1829), CAB4 (COG1019)
